Glycolysis in Vagococcus salmoninarum

Class: Carbohydrate degradation. Proteins placed by automatic annotation (unreviewed entries).

Sub-pathway: D-glyceraldehyde 3-phosphate and glycerone phosphate from D-glucose
Step 2 of 4: glucose-6-phosphate isomerase (EC 5.3.1.9). Genes: pgi (CBF35_10560, A0A429ZKD5)
  alpha-D-glucose 6-phosphate = beta-D-fructose 6-phosphate [RHEA:11816]
Step 3 of 4: 6-phosphofructokinase (EC 2.7.1.11). Genes: pfkA (CBF35_12830, A0A429ZFQ9)
  beta-D-fructose 6-phosphate + ATP = beta-D-fructose 1,6-bisphosphate + ADP + H(+) [RHEA:16109]

Sub-pathway: D-glyceraldehyde 3-phosphate from glycerone phosphate
Step 1 of 1: triose-phosphate isomerase (EC 5.3.1.1). Genes: CBF35_11170 (A0A429ZJY5), tpiA (CBF35_08780, A0A429ZMM9), CBF35_08110 (A0A429ZNB3)
  D-glyceraldehyde 3-phosphate = dihydroxyacetone phosphate [RHEA:18585]

Sub-pathway: pyruvate from D-glyceraldehyde 3-phosphate
Step 2 of 5: phosphoglycerate kinase (EC 2.7.2.3). Genes: pgk (CBF35_08775, A0A429ZMM6)
  (2R)-3-phosphoglycerate + ATP = (2R)-3-phospho-glyceroyl phosphate + ADP [RHEA:14801]
Step 3 of 5: phosphoglycerate mutase (2,3-diphosphoglycerate-dependent) (EC 5.4.2.11); phosphoglycerate mutase (2,3-diphosphoglycerate-independent) (EC 5.4.2.12). Genes: gpmI (CBF35_08785, A0A429ZMR6), gpmA (CBF35_05795, A0A429ZRR7)
  (2R)-2-phosphoglycerate = (2R)-3-phosphoglycerate [RHEA:15901]
Step 4 of 5: phosphopyruvate hydratase (EC 4.2.1.11). Genes: eno (CBF35_08790, A0A429ZMM2)
  (2R)-2-phosphoglycerate = phosphoenolpyruvate + H2O [RHEA:10164]
Step 5 of 5: pyruvate kinase (EC 2.7.1.40). Genes: CBF35_12825 (A0A429ZFI5)
  pyruvate + ATP = phosphoenolpyruvate + ADP + H(+) [RHEA:18157]

Not placed at a step:
Other members. Genes: CBF35_01235 (A0A429ZWA2)
